# ERVH48-1
Organism: Homo sapiens
Evidence: text mining, prediction, high-throughput screens or automatic expansion of pathway diagrams; not curated as such by hand
Identifier: M5A8F1
Protein name: Suppressyn

Text-mined or predicted regulation:
1. Transcription factors without a cited paper, each regulates transcription of ERVH48-1: CTCF, ETS1 [PAZAR, DoRothEA confidence D]

Intercellular roles and location: ecm, ligand, secreted